DTMP biosynthesis via salvage pathway in Duganella phyllosphaerae

Class: Pyrimidine metabolism. Proteins placed by automatic annotation (unreviewed entries).

Sub-pathway: dTMP from thymine
Step 1 of 2: thymidine phosphorylase (EC 2.4.2.4); pyrimidine-nucleoside phosphorylase (EC 2.4.2.2). Genes: deoA (DUPY_22530, A0A1E7WN88)
  thymidine + phosphate = 2-deoxy-alpha-D-ribose 1-phosphate + thymine [RHEA:16037]
